Organism: Microthyrium microscopicum. Proteins placed by automatic annotation (unreviewed entries).

Member: sulfate adenylyltransferase (EC 2.7.7.4); adenylyl-sulfate kinase (EC 2.7.1.25). Genes: MET3 (BT63DRAFT_419687, A0A6A6UQ24)
  sulfate + ATP + H(+) = adenosine 5'-phosphosulfate + diphosphate [RHEA:18133]
  adenosine 5'-phosphosulfate + ATP = 3'-phosphoadenylyl sulfate + ADP + H(+) [RHEA:24152]

Pathway: sulfate assimilation (sulfur metabolism) in Microthyrium microscopicum.
